Organism: Equus caballus

Receptors in cell-cell communication lists:
CD69: listed by ConnectomeDB2025; inferred from the human pair; PMID 28783682

Ligand: MYL12A